# Protein translocation > chloroplast > inner envelope TIC translocation system > TOC-TIC interconnecting protein (Tic236)

Organism: Helianthus annuus
Source: MapMan bin assignment (PLAZA 5.0)

Genes assigned to this bin (1):
- HanXRQChr08g0221141

Identifier: 23.1.3.7
Parent bin: Protein translocation > chloroplast > inner envelope TIC translocation system
